Peptidoglycan recycling in Pseudidiomarina tainanensis

Class: Cell wall biogenesis. Proteins placed by automatic annotation (unreviewed entries).

Member: anhydro-N-acetylmuramic acid kinase (EC 2.7.1.170). Genes: anmK (SAMN04488070_2235, A0A1I6HY06), anmK (DET45_10695, A0A317QA05)
  1,6-anhydro-N-acetyl-beta-muramate + ATP + H2O = N-acetyl-D-muramate 6-phosphate + ADP + H(+) [RHEA:24952]
Member: UDP-N-acetylmuramate L-alanyl-gamma-D-glutamyl-meso-2,6-diaminoheptanedioate ligase (EC 6.3.2.45). Genes: mpl (SAMN04488070_2257, A0A1I6HYQ4), mpl (DET45_106117, A0A317Q9W1)
  UDP-N-acetyl-alpha-D-muramate + L-alanyl-gamma-D-glutamyl-meso-2,6-diaminopimelate + ATP = UDP-N-acetyl-alpha-D-muramoyl-L-alanyl-gamma-D-glutamyl-meso-2,6-diaminopimelate + ADP + phosphate + H(+) [RHEA:29563]
Other members. Genes: nagZ (SAMN04488070_2309, A0A1I6I221), nagZ (DET45_11638, A0A317Q2V1)
